A KEGG organism pathway
Organism: Bifidobacterium asteroides (Prokaryotes > Bacteria > Actinomycetota > Bifidobacterium)
The steps and any description are KEGG's general ones. This genome's genes are matched to them by orthology.

## Reaction sequence 1
1) Acetyl-CoA <=> Acetyl phosphate. Acetyl-CoA + Orthophosphate <=> CoA + Acetyl phosphate (R00230, EC 2.3.1.8). Catalysed by phosphate acetyltransferase: BAST_0923.
2) Acetyl phosphate <=> Acetate. ATP + Acetate <=> ADP + Acetyl phosphate (R00315, EC 2.7.2.1). Catalysed by acetate kinase: BAST_0924.

## Further reactions
- Succinate <=> Fumarate. Quinone + Succinate <=> Hydroquinone + Fumarate (R02164, EC 1.3.5.1). Catalysed by succinate dehydrogenase flavoprotein subunit: BAST_1008; succinate dehydrogenase iron-sulfur subunit: BAST_1009.
- Phosphoenolpyruvate => Oxaloacetate. Orthophosphate + Oxaloacetate <=> H2O + Phosphoenolpyruvate + CO2 (R00345, EC 4.1.1.31). Catalysed by phosphoenolpyruvate carboxylase: BAST_0060.
- Succinate => Succinyl-CoA. ATP + Succinate + CoA <=> ADP + Orthophosphate + Succinyl-CoA (R00405, EC 6.2.1.5). Catalysed by succinyl-CoA synthetase alpha subunit: BAST_0788; succinyl-CoA synthetase beta subunit: BAST_0789.
- 2-Oxoglutarate => Isocitrate. Isocitrate + NADP+ <=> 2-Oxoglutarate + CO2 + NADPH + H+ (R00267, EC 1.1.1.42). Catalysed by isocitrate dehydrogenase: BAST_0717.
- Isocitrate => cis-Aconitate. Isocitrate <=> cis-Aconitate + H2O (R01900, EC 4.2.1.3). Catalysed by aconitate hydratase A / 2-methylisocitrate dehydratase: BAST_0613.
- cis-Aconitate => Citrate. Citrate <=> cis-Aconitate + H2O (R01325, EC 4.2.1.3). Catalysed by aconitate hydratase A / 2-methylisocitrate dehydratase: BAST_0613.
- Formate + Tetrahydrofolate => 10-Formyltetrahydrofolate. Tetrahydrofolate + Formate + ATP <=> ADP + Orthophosphate + 10-Formyltetrahydrofolate (R00943, EC 6.3.4.3). Catalysed by formate--tetrahydrofolate ligase: BAST_1526.
- 10-Formyltetrahydrofolate => 5,10-Methenyltetrahydrofolate. 5,10-Methenyltetrahydrofolate + H2O <=> 10-Formyltetrahydrofolate + H+ (R01655, EC 3.5.4.9). Catalysed by methylenetetrahydrofolate dehydrogenase (NADP+) / methenyltetrahydrofolate cyclohydrolase: BAST_0941.
- 5,10-Methenyltetrahydrofolate => 5,10-Methylenetetrahydrofolate. 5,10-Methylenetetrahydrofolate + NADP+ <=> 5,10-Methenyltetrahydrofolate + NADPH (R01220, EC 1.5.1.5). Catalysed by methylenetetrahydrofolate dehydrogenase (NADP+) / methenyltetrahydrofolate cyclohydrolase: BAST_0941.
- 5,10-Methylenetetrahydrofolate => 5-Methyltetrahydrofolate. 5-Methyltetrahydrofolate + NAD+ <=> 5,10-Methylenetetrahydrofolate + NADH + H+ (R07168, EC 1.5.1.54). Catalysed by methylenetetrahydrofolate reductase (NADH): BAST_0837.

This pathway is Carbon fixation pathways in prokaryotes - Bifidobacterium asteroides.
KEGG pathway bast00720
Class: Metabolism > Energy metabolism

Carbon fixation is an important pathway for autotrophs living in various environments. Plants and cyanobacteria fix CO2 as organic compounds using solar energy mainly by the reductive pentose phosphate cycle (also called Calvin cycle, Calvin-Benson cycle, or Calvin-Benson-Bassham cycle). There are, at least, five additional carbon fixation pathways known to exist in autotrophic bacteria and archaea, which differ in reducing compounds, energy source, and oxygen sensitivity of enzymes. (i) The reductive citric acid cycle (Arnon-Buchanan cycle) is found in microaerophiles and anaerobes, such as green sulfur bacteria. In one complete turn of this cycle, four molecules of CO2 are fixed by the enzymes that are sensitive to oxygen, resulting in the production of one molecule of oxaloacetate, which is itself an intermediate of the cycle. (ii) The reductive acetyl-CoA pathway (Wood-Ljungdahl pathway) is found in strictly anaerobic bacteria and archaea (Proteobacteria, Planctomycetes, Spirochaetes, and Euryarchaeota), some of which are methane-forming. A bifunctional enzyme, carbon monoxide dehydrogenase/acetyl-CoA synthase, catalyzes the reactions from CO2 to CO and from CO2 to a methyl group, and then to generate acetyl-CoA. (iii) The 3-hydroxypropionate bicycle is found in some green non-sulphur bacteria of the family Chloroflexaceae. In one complete turn of this bicycle, three molecules of bicarbonate are converted into one molecule of pyruvate. In addition, this bicycle provides the secondary benefit of useful intermediates for biosynthesis: acetyl-CoA, glyoxylate, and succinyl-CoA. (iv) The hydroxypropionate-hydroxybutyrate cycle is found in aerobic Crenarchaeota, Acidianus, Metallosphaera, and Sulfolobales. Some of the intermediates and the carboxylation reactions are the same as in the 3-hydroxypropionate bicycle. One complete turn of this cycle generates two molecules of acetyl-CoA, one of which is reutilized in the the cycle and the other is removed for cell material biosynthesis. (v) The dicarboxylate-hydroxybutyrate cycle was named after its intermediates: succinate (a kind of dicarboxylate) and hydroxybutyrate. This cycle has been found only in Ignicoccus hospitals, a strictly anaerobic hyperthermophilic archaea. Recent genome study suggests that this cycle may exist in Desulfurococcales (to which Ignicoccus belongs) and Thermoproteales (a taxon close to the origin of archaea). The first half of the cycle, from acetyl-CoA to succinate-CoA, corresponds to the reductive citric acid cycle and the latter half of the cycle, from succinate-CoA to two molecules of acetyl-CoA, corresponds to the hydroxypropionate-hydroxybutyrate cycle.

## Modules complete in this genome
- Phosphate acetyltransferase-acetate kinase pathway, acetyl-CoA => acetate (M00579)
